Organism: Homo sapiens

Predicted complexes listed under this subunit:
CDH17, [this subunit] [hu.MAP3]
PCDH20, [this subunit] [hu.MAP2]
CDH17, FSD1, [this subunit] [hu.MAP3]
DCBLD1, [this subunit], PCDH12 [hu.MAP3]
CLIC3, DCBLD1, [this subunit], PCDH12 [hu.MAP3]
PCDH17, DCBLD1, [this subunit], PCDH12 [hu.MAP3]
PCDH17, CLIC3, DCBLD1, [this subunit], PCDH12 [hu.MAP3]
FAM171A1, PCDH19, DCHS1, PCDH9, [this subunit], PCDHGB1 [hu.MAP3]

Subunit: PCDH18